Organism: Chondrus crispus
Source: MapMan bin assignment (Mercator4 X4, Ensembl Plants 39)

Genes assigned to this bin (1):
- CHC_T00000417001 (hypothetical protein)

MapMan bin: Nucleotide metabolism > purines > catabolism > ureidoglycolate amidohydrolase
Identifier: 6.1.2.10
Parent bin: Nucleotide metabolism > purines > catabolism
